Organism: Calamus simplicifolius
Source: MapMan bin assignment (PLAZA 5.0)

Component THOC1/HPR1 (3):
CALSI_Maker00049826, CALSI_Maker00049829, CALSI_Maker00049849

Component THOC2/Tho2 (1):
CALSI_Maker00049148

Component THOC3/Tex1 (1):
CALSI_Maker00022228

Component THOC5 (2):
CALSI_Maker00025546, CALSI_Maker00025577

Component THOC6 (1):
CALSI_Maker00004728

Component THOC7 (1):
CALSI_Maker00035570

MapMan bin: RNA processing > messenger ribonucleoparticle (mRNP) export > TREX/THO mRNP trafficking complex > THO subcomplex
Identifier: 16.10.1.1
Parent bin: RNA processing > messenger ribonucleoparticle (mRNP) export > TREX/THO mRNP trafficking complex
Child terms with annotated genes: RNA processing > messenger ribonucleoparticle (mRNP) export > TREX/THO mRNP trafficking complex > THO subcomplex > component THOC1/HPR1 (3); RNA processing > messenger ribonucleoparticle (mRNP) export > TREX/THO mRNP trafficking complex > THO subcomplex > component THOC2/Tho2 (1); RNA processing > messenger ribonucleoparticle (mRNP) export > TREX/THO mRNP trafficking complex > THO subcomplex > component THOC3/Tex1 (1); RNA processing > messenger ribonucleoparticle (mRNP) export > TREX/THO mRNP trafficking complex > THO subcomplex > component THOC5 (2); RNA processing > messenger ribonucleoparticle (mRNP) export > TREX/THO mRNP trafficking complex > THO subcomplex > component THOC6 (1); RNA processing > messenger ribonucleoparticle (mRNP) export > TREX/THO mRNP trafficking complex > THO subcomplex > component THOC7 (1)
